Pyridoxal 5'-phosphate biosynthesis in Peribacillus cavernae

Class: Cofactor biosynthesis. Proteins placed by automatic annotation (unreviewed entries).

Member: pyridoxal 5'-phosphate synthase (glutamine hydrolyzing) (EC 4.3.3.6). Genes: pdxS (ELQ35_10645, A0A433HLN1)
  aldehydo-D-ribose 5-phosphate + D-glyceraldehyde 3-phosphate + L-glutamine = pyridoxal 5'-phosphate + L-glutamate + phosphate + 3 H2O + H(+) [RHEA:31507]
Member: pyridoxal 5'-phosphate synthase (glutamine hydrolyzing) (EC 4.3.3.6); glutaminase (EC 3.5.1.2). Genes: pdxT (ELQ35_10640, A0A3S1B5T4)
  aldehydo-D-ribose 5-phosphate + D-glyceraldehyde 3-phosphate + L-glutamine = pyridoxal 5'-phosphate + L-glutamate + phosphate + 3 H2O + H(+) [RHEA:31507]
  L-glutamine + H2O = L-glutamate + NH4(+) [RHEA:15889]
